AGORA2 Peptostreptococcus anaerobius 653 L, a genome-scale metabolic model of Peptostreptococcus anaerobius 653 L: subsystems with one or two reactions
Reactions are grouped by the subsystem they have in other AGORA2 strains.

Chlorocyclohexane and chlorobenzene degradation
1. 2-chloro-2,5-dihydro-5-oxofuran-2-acetate lyase (decyclizing) (2CLDHOFAL)
   2-Chloro-cis,cis-muconate + H+ <-> Hydrochloric Acid + trans-4-Carboxymethylenebut-2-en-4-olide  (cytoplasm)
   Genes: HMPREF0631_RS06645 [WP_002844059.1]
2. (2R)-2-chloro-2,5-dihydro-5-oxofuran-2-acetate lyase (ring-opening) (2RCDHOFAL)
   2-Chloro-2,5-dihydro-5-oxofuran-2-acetate <-> 3-Chloro-cis,cis-muconate + H+  (cytoplasm)
   Genes: HMPREF0631_RS06645 [WP_002844059.1]

Aminobenzoate degradation
1. 4-Nitrophenyl phosphate phosphohydrolase (4NTPPH2), EC 3.1.3.1, 3.1.3.2, 3.1.3.41
   4-nitrophenyl phosphate(2-) + H2O -> H+ + phosphate + 4-Hydroxynitrobenzene, p-Nitrophenol  (cytoplasm)
   Genes: HMPREF0631_RS07880 [WP_002844336.1]
2. Dihydrophloroglucinol hydrolase (DHPGH)
   Dihydrophloroglucinol + H2O <-> 3-Hydroxy-5-oxohexanoate + H+  (cytoplasm)
   Genes: HMPREF0631_RS06085 [WP_004167254.1]

Plant polysaccharide degradation
1. UDP-apiose:apigenin 7-O-beta-D-glucoside 2-O-beta-D-apiofuranosyltransferase (ABGAFT)
   Apigenin 7-O-beta-D-glucoside + UDP-apiose <-> Apigenin 7-O-[beta-D-apiosyl-(1->2)-beta-D-glucoside] + H+ + UDP  (cytoplasm)
   Genes: tgt [HMPREF0631_RS00970]
2. sucrose hydrolyzing enzyme (SUCR), EC 3.2.1.26
   H2O + Sucrose -> D-Fructose + D-glucose  (cytoplasm)
   Genes: HMPREF0631_RS05140 or HMPREF0631_RS05140 [WP_002843860.1]

Steroid metabolism
1. Acetyl-CoA:cortisol O-acetyltransferase (ACCOACORAT)
   Acetyl-CoA + cortisol <-> CoA + Hydrocortisone acetate  (cytoplasm)
   Genes: epsC [WP_002844228.1]

Tropane, piperidine and pyridine alkaloid biosynthesis
1. acetyl-CoA:pseudotropine O-acetyltransferase (ACCOAOAT)
   Acetyl-CoA + Pseudotropine <-> Acetylpseudotropine + CoA  (cytoplasm)
   Genes: HMPREF0631_RS05805 [WP_002845756.1]
2. acyl-CoA:pseudotropine O-acyltransferase (ACOAOAT)
   Acyl coenzyme A + Pseudotropine <-> CoA + H+ + O-Acylpseudotropine  (cytoplasm)
   Genes: HMPREF0631_RS05805 [WP_002845756.1]

Biotin metabolism
1. biotin-carboxyl-carrier-protein:carbon-dioxide ligase (ADP-forming) (BTNCLi)
   Holocarboxylase (biotin covalent bound to Lys residue of apoC) + ATP + Bicarbonate -> ADP + Carboxybiotin-carboxyl-carrier protein + H+ + phosphate  (cytoplasm)
   Genes: unknown gene and accC [HMPREF0631_RS07035] and HMPREF0631_RS01235 and HMPREF0631_RS07040
2. Biotin synthase (BTS4), EC 2.8.1.6
   S-Adenosyl-L-methionine + Dethiobiotin + Sulfur -> Biotin + 5-Deoxyadenosine + H+ + L-methionine  (cytoplasm)
   Genes: 596329.3.1100.peg

Atrazine degradation
1. biuret amidohydrolase (BUAMDH)
   Biuret + H2O <-> Allophanate + Ammonium  (cytoplasm)
   Genes: def [WP_002842667.1] or def [HMPREF0631_RS00800]
2. Biuret amidohydrolase (BURTADH)
   Biuret + H2O + H+ <-> CO2 + Ammonium + Urea  (cytoplasm)
   Genes: def [HMPREF0631_RS00800] or def [WP_002842667.1]

C5-branched dibasic acid metabolism
1. (3S)-citryl-CoA oxaloacetate-lyase (acetyl-CoA-forming) (CCOAOAAL)
   (3S)-Citryl-CoA <-> Acetyl-CoA + H+ + Oxaloacetate  (cytoplasm)
   Genes: mltG [WP_002843745.1]

Benzoate degradation
1. 4-Carboxy-2-hydroxymuconate semialdehyde Hydrolase (CHMSAH)
   4-Carboxy-2-hydroxymuconate semialdehyde + H2O <-> 4-Carboxy-2-oxo-4-pentenoate + Formate + H+  (cytoplasm)
   Genes: HMPREF0631_RS06085 [WP_004167254.1]
2. 4-carboxymuconolactone decarboxylase (CMLDC), EC 4.1.1.44
   2-Carboxy-2,5-dihydro-5-oxofuran-2-acetate + H+ -> 5-Oxo-4,5-dihydrofuran-2-acetate + CO2  (cytoplasm)
   Genes: HMPREF0631_RS01360 [WP_002842954.1]

Toluene degradation
1. 4-Carboxymethyl-4-methylbut-2-en-1,4-olide methylmutase (CMMBMM)
   4-Methylmuconolactone <-> 3-Methylmuconolactone  (cytoplasm)
   Genes: purE [WP_002842575.1]

Nucleotide sugar metabolism
1. CDP-3,6-dideoxy-D-glucose 2-epimerase (DDOGE)
   CDP-3,6-dideoxy-D-glucose <-> CDP-3,6-dideoxy-D-mannose  (cytoplasm)
   Genes: wecB [HMPREF0631_RS07125] or wecB [WP_002844123.1]
2. ATP:D-ribose-5-phosphate 1-phosphotransferase (R5PPT)
   ATP + alpha-D-Ribose 5-phosphate <-> ADP + H+ + D-Ribose 1,5-bisphosphate  (cytoplasm)
   Genes: HMPREF0631_RS07915 [WP_002844324.1] or HMPREF0631_RS07915

Nicotine degradation
1. 2,6-dihydroxypseudooxynicotine hydrolase (DHPONHL)
   2,6-Dihydroxypseudooxynicotine + H2O <-> 2,6-Dihydroxypyridine + 4-Methylaminobutyrate + H+  (cytoplasm)
   Genes: HMPREF0631_RS06085 [WP_004167254.1]

Inositol phosphate metabolism
1. D-2,3-Dikety 4-deoxy-epi-inisitol dehydratase (DKDID2), EC 3.7.1.22
   D-2,3-Diketo 4-deoxy-epi-inositol + H2O -> 5-Deoxy glucuronic acid + H+  (cytoplasm)
   Genes: HMPREF0631_RS06085 [WP_004167254.1]
2. myo-Inositol-hexakisphosphate 6-phosphohydrolase (MINOHPPH)
   H2O + myo-inositol hexakisphosphate(12-) <-> myo-inositol 1,3,4,5,6-pentakisphosphate(10-) + phosphate  (cytoplasm)
   Genes: HMPREF0631_RS00300

Methane metabolism
1. alpha,beta-Dihydroxyethyl-TPP:formaldehyde glycolaldehydetransferase (FALDGAT)
   alpha,beta-Dihydroxyethyl-ThDP + formaldehyde <-> glycerone + H+ + Thiamine diphosphate  (cytoplasm)
   Genes: dxs [WP_002843742.1]
2. D-Xylulose-5-phosphate:formaldehyde glycolaldehydetransferase (X5PGAT)
   formaldehyde + D-xylulose 5-phosphate(2-) <-> glycerone + Glyceraldehyde 3-phosphate  (cytoplasm)
   Genes: dxs [WP_002843742.1]

Histidine metabolism
1. formimidoylglutamase (FGLU), EC 3.5.3.8
   N-Formimidoyl-L-glutamate + H2O + H+ -> Formamide + L-glutamate  (cytoplasm)
   Genes: purH [HMPREF0631_RS00125]
2. Imidazole Acetaldeyde Dehydrogenase (IMACTD), EC 1.2.1.3
   H2O + imidazole-4-acetaldehyde + NAD+ -> 2 H+ + imidazol-4-ylacetate + NADH  (cytoplasm)
   Genes: HMPREF0631_RS07605 [WP_002844253.1]

tRNA Charging
1. Glutamyl-tRNA synthetase (GLUTRS), EC 6.1.1.17
   ATP + L-glutamate + tRNA (Glu) -> AMP + L-Glutamyl-tRNA(Glu) + Diphosphate  (cytoplasm)
   Genes: gltX [HMPREF0631_RS06660]

Tetrahydrobiopterin metabolism
1. GTP Cyclohydrolase I (GTPCI), EC 3.5.4.16
   GTP + H2O -> 7,8-dihydroneopterin 3-triphosphate(4-) + Formate + H+  (cytoplasm)
   Genes: 596329.3.1273_1.peg

Nitrogen metabolism
1. NADH:hydroxylamine oxidoreductase (HAMNOR)
   H2O + NAD+ + Ammonium <-> 2 H+ + Hydroxylamine + NADH  (cytoplasm)
   Genes: hcp [HMPREF0631_RS02585] or hcp [WP_002843280.1]

Xylene degradation
1. 2-Hydroxy-6-oxo-7-methylocta-2,4-dienoate acylhydrolase (HMODAH)
   2-Hydroxy-6-oxo-7-methylocta-2,4-dienoate + H2O <-> H+ + Isobutyrate, 2-Methylpropanoate + 2-Oxopent-4-enoate  (cytoplasm)
   Genes: HMPREF0631_RS06085 [WP_004167254.1]
2. 2-hydroxymuconic semi-aldehyde (m-xylene) (HMSALD)
   Acetate + H+ + 2-Oxopent-4-enoate <-> 2-Hydroxy-6-oxo-hept-2,4-dienoate + H2O  (cytoplasm)
   Genes: HMPREF0631_RS06085 [WP_004167254.1]

Geraniol degradation
1. 3-hydroxy-3-(4-methylpent-3-en-1-yl)glutaryl-CoA acetate-lyase (HMPGCOAAL)
   3-Hydroxy-3-(4-methylpent-3-en-1-yl)glutaryl-CoA <-> 7-Methyl-3-oxo-6-octenoyl-CoA + Acetate  (cytoplasm)
   Genes: HMPREF0631_RS00075 or HMPREF0631_RS00075 [WP_002842580.1]

Lipopolysaccharide biosynthesis
1. 3-deoxy-manno-octulosonate cytidylyltransferase (KDOCT2), EC 2.7.7.38
   CTP + 3-Deoxy-D-manno-2-octulosonate -> CMP-3-deoxy-D-manno-octulosonate + Diphosphate  (cytoplasm)
   Genes: HMPREF0631_RS06590 or HMPREF0631_RS06590 [WP_002844069.1]

Taurine and hypotaurine metabolism
1. 3-Sulfoalanine Carboxy-Lyase (LCYSTCBOXL), EC 4.1.1.15, 4.1.1.29
   L-cysteate(1-) + H+ -> CO2 + Taurine  (cytoplasm)
   Genes: HMPREF0631_RS03345
2. L-arginine:taurine amidinotransferase (TAUAT)
   L-arginine + Taurine <-> Ornithine + Taurocyamine  (cytoplasm)
   Genes: fsa [HMPREF0631_RS06730]

Ascorbate and aldarate metabolism
1. L-Gulono-1,4-lactone lactonohydrolase (LGCN14LACH)
   L-gulono-1,4-lactone + H2O <-> L-gulonate + H+  (cytoplasm)
   Genes: pth [WP_002843156.1]

Histone phosphorylation
1. [Protein]-L-serine epimerase (LSERE)
   Protein serine <-> [Protein]-D-serine  (cytoplasm)
   Genes: murI [WP_002842877.1] or murI [HMPREF0631_RS01295]
2. ATP:protein-L-histidine N(pi)-phosphotransferase (PHPT)
   ATP + Protein histidine -> ADP + H+ + Protein N-pros-phosphohistidine  (cytoplasm)
   Genes: HMPREF0631_RS00695 [WP_002842704.1] or HMPREF0631_RS00695

Oxalate metabolism
1. Oxalate:CoA ligase (AMP-forming) (OXACOAL), EC 6.2.1.8
   ATP + CoA + H+ + oxalate(2-) <-> AMP + oxalyl-CoA + Diphosphate  (cytoplasm)
   Genes: cbiB [HMPREF0631_RS06050]

Cyanoamino acid metabolism
1. (Z)-phenylacetaldehyde-oxime hydro-lyase (PACALDOHL)
   (Z)-Phenylacetaldehyde oxime <-> Benzyl cyanide + H2O  (cytoplasm)
   Genes: alr [WP_002844060.1] or alr [HMPREF0631_RS06900] or alr [WP_002842943.1]

Oxidative phosphorylation
1. Inorganic Diphosphatase (PPA), EC 3.6.1.1
   H2O + Diphosphate -> H+ + 2 phosphate  (cytoplasm)
   Genes: HMPREF0631_RS06200 [WP_004167162.1] or HMPREF0631_RS06200

Selenoamino acid metabolism
1. Selenophosphate Synthase (SELNPS), EC 2.7.9.3
   ATP + H2O + Selenide -> AMP + phosphate + Selenophosphate  (cytoplasm)
   Genes: selD [HMPREF0631_RS03055] or HMPREF0631_RS00150 [WP_002842503.1]

Naphthalene degradation
1. Acetyl-CoA:acetoacetyl-CoA transferase, alpha subunit (EC 2.8.3.8) (SNCOAT), EC 2.8.3.-
   Naphthyl-2-methyl-succinic acid + Succinyl-CoA <-> Naphthyl-2-methyl-succinyl-CoA + Succinate  (cytoplasm)
   Genes: HMPREF0631_RS02280 and unknown gene

ROS detoxification
1. hydrogen peroxide reductase (thioredoxin) (THIORDXi), EC 1.11.1.7
   Hydrogen peroxide + Reduced thioredoxin -> 2 H2O + Oxidized thioredoxin  (cytoplasm)
   Genes: trxA [HMPREF0631_RS09165] or trxA [HMPREF0631_RS09465]

Others
1. triphosphoribosyl-dephospho-CoA synthase (TPRDPCOAS)
   ATP + Dephospho-CoA + H+ <-> Adenine + 2-(5-triphosphoribosyl)-3-dephospho-CoA  (cytoplasm)
   Genes: upp [HMPREF0631_RS05595] or upp [WP_004167092.1] or pyrR [HMPREF0631_RS00840]
2. Peptide-methionine thioredoxin-disulfide S-oxidoreductase (TRDOXOX)
   H2O + Peptide-L-methionine + Oxidized thioredoxin <-> Peptide-L-methionine (R)-S-oxide + Reduced thioredoxin  (cytoplasm)
   Genes: msrB [HMPREF0631_RS06750]

Unassigned
1. ATP:(R)-Glycerate 3-Phosphotransferase Ec:2.7.1.31 (r0339)
   ATP + D-glycerate -> 3-Phospho-D-glycerate + ADP + H+  (cytoplasm)
   Genes: HMPREF0631_RS06715

Bile acid synthesis
1. Alcohol Dehydrogenase Bile Acid Biosynthesis (r0739)
   NAD+ + 5beta-cholestane-3alpha,7alpha,26-triol <-> H+ + NADH + 3alpha,7alpha-dihydroxy-5beta-cholestan-26-al  (cytoplasm)
   Genes: adhE [HMPREF0631_RS01755] or HMPREF0631_RS04940 or HMPREF0631_RS04940 [WP_002843763.1]